Isopentenyl diphosphate biosynthesis via DXP pathway in Adhaeribacter soli

Class: Isoprenoid biosynthesis. Proteins placed by automatic annotation (unreviewed entries).

Sub-pathway: isopentenyl diphosphate from 1-deoxy-D-xylulose 5-phosphate
Step 1 of 6: 1-deoxy-D-xylulose-5-phosphate reductoisomerase (EC 1.1.1.267). Genes: dxr (F0P94_05030, A0A5N1J1Y3)
  2-C-methyl-D-erythritol 4-phosphate + NADP(+) = 1-deoxy-D-xylulose 5-phosphate + NADPH + H(+) [RHEA:13717]
Step 2 of 6: 2-C-methyl-D-erythritol 4-phosphate cytidylyltransferase (EC 2.7.7.60). Genes: ispD (F0P94_07695, A0A5N1J696)
  2-C-methyl-D-erythritol 4-phosphate + CTP + H(+) = 4-CDP-2-C-methyl-D-erythritol + diphosphate [RHEA:13429]
Step 3 of 6: 4-(cytidine 5'-diphospho)-2-C-methyl-D-erythritol kinase (EC 2.7.1.148). Genes: ispE (F0P94_10150, A0A5N1IWS7)
  4-CDP-2-C-methyl-D-erythritol + ATP = 4-CDP-2-C-methyl-D-erythritol 2-phosphate + ADP + H(+) [RHEA:18437]
Step 4 of 6: 2-C-methyl-D-erythritol 2,4-cyclodiphosphate synthase (EC 4.6.1.12). Genes: ispF (F0P94_14310, A0A5N1IPN3)
  4-CDP-2-C-methyl-D-erythritol 2-phosphate = 2-C-methyl-D-erythritol 2,4-cyclic diphosphate + CMP [RHEA:23864]
Step 5 of 6: (E)-4-hydroxy-3-methylbut-2-enyl-diphosphate synthase (flavodoxin) (EC 1.17.7.3); (E)-4-hydroxy-3-methylbut-2-enyl-diphosphate synthase (ferredoxin) (EC 1.17.7.1). Genes: ispG (F0P94_03400, A0A5N1J838)
  (2E)-4-hydroxy-3-methylbut-2-enyl diphosphate + oxidized [flavodoxin] + H2O + 2 H(+) = 2-C-methyl-D-erythritol 2,4-cyclic diphosphate + reduced [flavodoxin] [RHEA:43604]
  (2E)-4-hydroxy-3-methylbut-2-enyl diphosphate + 2 oxidized [2Fe-2S]-[ferredoxin] + H2O = 2-C-methyl-D-erythritol 2,4-cyclic diphosphate + 2 reduced [2Fe-2S]-[ferredoxin] + H(+) [RHEA:26119]
Step 6 of 6: 4-hydroxy-3-methylbut-2-enyl diphosphate reductase (EC 1.17.7.4). Genes: ispH (F0P94_05355, A0A5N1J6N4)
  isopentenyl diphosphate + 2 oxidized [2Fe-2S]-[ferredoxin] + H2O = (2E)-4-hydroxy-3-methylbut-2-enyl diphosphate + 2 reduced [2Fe-2S]-[ferredoxin] + 2 H(+) [RHEA:24488]
  dimethylallyl diphosphate + 2 oxidized [2Fe-2S]-[ferredoxin] + H2O = (2E)-4-hydroxy-3-methylbut-2-enyl diphosphate + 2 reduced [2Fe-2S]-[ferredoxin] + 2 H(+) [RHEA:24825]
